Pathway: Vitamin B6 metabolism - Syntrophotalea acetylenivorans
KEGG pathway pef00750
Organism: Syntrophotalea acetylenivorans (Prokaryotes > Bacteria > Thermodesulfobacteriota > Syntrophotalea)
The steps and any description are KEGG's general ones. This genome's genes are matched to them by orthology.
Class: Metabolism > Metabolism of cofactors and vitamins

Reactions
O-Phospho-4-hydroxy-L-threonine => 2-Amino-3-oxo-4-phosphonooxybutyrate. O-Phospho-4-hydroxy-L-threonine + NAD+ <=> 2-Amino-3-oxo-4-phosphonooxybutyrate + NADH + H+ (R05681, EC 1.1.1.262). Catalysed by 4-hydroxythreonine-4-phosphate dehydrogenase: A7E78_10075.
2-Amino-3-oxo-4-phosphonooxybutyrate => 3-Amino-2-oxopropyl phosphate. 2-Amino-3-oxo-4-phosphonooxybutyrate <=> 3-Amino-2-oxopropyl phosphate + CO2 (R07406, EC 1.1.1.262). Catalysed by 4-hydroxythreonine-4-phosphate dehydrogenase: A7E78_10075.
3-Amino-2-oxopropyl phosphate => Pyridoxine phosphate. 3-Amino-2-oxopropyl phosphate + 1-Deoxy-D-xylulose 5-phosphate <=> Pyridoxine phosphate + Orthophosphate + 2 H2O (R05838, EC 2.6.99.2). Catalysed by pyridoxine 5-phosphate synthase: A7E78_06030.
O-Phospho-4-hydroxy-L-threonine => 4-Hydroxy-L-threonine. O-Phospho-4-hydroxy-L-threonine + H2O <=> 4-Hydroxy-L-threonine + Orthophosphate (R05086, EC 4.2.3.1). Catalysed by threonine synthase: A7E78_03400.
